# Protein homeostasis > ubiquitin-proteasome system > ubiquitin-fold protein deconjugation > RUB deconjugation > COP9 signalosome complex > component CSN2

Organism: Punica granatum
Source: MapMan bin assignment (PLAZA 5.0)

Genes assigned to this bin (1):
- PGR102G1130

Identifier: 19.2.3.3.1.2
Parent bin: Protein homeostasis > ubiquitin-proteasome system > ubiquitin-fold protein deconjugation > RUB deconjugation > COP9 signalosome complex
